A KEGG organism pathway
Organism: Dissulfurispira thermophila (Prokaryotes > Bacteria > Nitrospirota > Dissulfurispira)
Genes are placed on KEGG's reference pathway by orthology. The organism may not use every step.

Reactions
- 1-Acyl-sn-glycerol 3-phosphate => Phosphatidate. Phosphatidate + CoA <=> 1-Acyl-sn-glycerol 3-phosphate + Acyl-CoA (R02241, EC 2.3.1.51). Catalysed by 1-acyl-sn-glycerol-3-phosphate acyltransferase: JZK55_03110, JZK55_10610.
- UDP-glucose => UDP-6-sulfoquinovose. UDP-glucose + Sulfite <=> UDP-6-sulfoquinovose + H2O (R05775, EC 3.13.1.1). Catalysed by UDP-sulfoquinovose synthase: JZK55_09900.
- Acyl phosphate + sn-Glycerol 3-phosphate => 1-Acyl-sn-glycerol 3-phosphate. Acyl phosphate + sn-Glycerol 3-phosphate <=> 1-Acyl-sn-glycerol 3-phosphate + Orthophosphate (R12241, EC 2.3.1.275). Catalysed by acyl phosphate:glycerol-3-phosphate acyltransferase: plsY (JZK55_01380).
- 1,2-Diacyl-sn-glycerol => Phosphatidate. ATP + 1,2-Diacyl-sn-glycerol <=> ADP + Phosphatidate (R02240, EC 2.7.1.107). Catalysed by diacylglycerol kinase (ATP): JZK55_18170; diacylglycerol kinase (ATP): JZK55_14070.
- D-Glycerate => 2-Phospho-D-glycerate. D-Glycerate + ATP <=> 2-Phospho-D-glycerate + ADP (R08572, EC 2.7.1.165). Catalysed by glycerate 2-kinase: JZK55_03520.
- Acyl-[acyl-carrier protein] => Acyl phosphate. Acyl-[acyl-carrier protein] + Orthophosphate <=> Acyl phosphate + Acyl-carrier protein (R12240, EC 2.3.1.274). Catalysed by phosphate acyltransferase: plsX (JZK55_14260).

Name of this pathway: Glycerolipid metabolism - Dissulfurispira thermophila
KEGG pathway dtp00561
Class: Metabolism > Lipid metabolism
